One subsystem of EMBL GEMs Roseivivax halodurans JCM 10272, a genome-scale metabolic model of Roseivivax halodurans JCM 10272: 3 reactions and 8 genes.
The model file names no subsystems; reactions are grouped by the subsystem or pathway that their identifiers have in BiGG, VMH, KEGG or MetaCyc, so a group may be only a fragment of its pathway.

- H2 + O2 + Phenylacetyl-CoA → 1,2-Dihydroxy-1,2-dihydrophenylacetyl-CoA in the cytosol. Phenylacetyl-CoA oxygenase/reductase, encoded by (WP_037257053.1 and WP_037257055.1 and WP_037257058.1 and WP_037257063.1 and WP_037257066.1) or (WP_037257053.1 and WP_037257055.1 and WP_037257058.1 and WP_037257063.1 and WP_037264326.1).
- H+ + L-Phenylalanine → CO2 + Phenethylamine in the cytosol. L-Phenylalanine carboxy-lyase (EC 4.1.1.53), encoded by WP_037258646.1.
- H2O + O2 + Phenethylamine → Hydrogen peroxide + Ammonium + Phenylacetaldehyde in the cytosol. Phenethylamine oxidase (EC 1.4.3.6), encoded by WP_037257202.1.

Genes: WP_037257202.1, WP_037257053.1, WP_037257055.1, WP_037257058.1, WP_037257063.1, WP_037257066.1, WP_037264326.1, WP_037258646.1

Subsystem: Phenylalanine metabolism